One subsystem of Path2Models BMID000000141885, a genome-scale metabolic model of Marinomonas sp. (strain MWYL1): 24 reactions and 31 genes.
The model assigns no subsystems; reactions are grouped by the KEGG pathway of their KEGG reaction, so a group may be only a fragment of its pathway. Arrows are two-way because the pipeline did not curate directions.

reaction | equation | compartment | EC | gene rule | PMID
R03898 | H2O + citraconate(2-) <=> D-erythro-3-methylmalate(2-) | intracellular | 4.2.1.35 | Mmwyl1_2091 or Mmwyl1_2092 | -
(2R,3S)-3-methylmalate:NAD+ oxidoreductase | NADH(2-) + CO(2) + 2-oxobutanoate <=> D-erythro-3-methylmalate(2-) + NAD(+) | intracellular | 1.1.1.85, 1.1.1.n5 | Mmwyl1_2093 | -
3-Isopropylmalate:NAD+ oxidoreductase | H(+) + NADH(2-) + (2S)-2-isopropyl-3-oxosuccinate(2-) <=> NAD(+) + (2R,3S)-3-isopropylmalate(2-) | intracellular | 1.1.1.85 | Mmwyl1_2093 or MetaCyc_GHKD_2116_MONOMER | -
3-Isopropylmalate hydro-lyase | (2R,3S)-3-isopropylmalate(2-) <=> 2-isopropylmaleate(2-) + H2O | intracellular | 4.2.1.33 | Mmwyl1_2091 or Mmwyl1_2092 or MetaCyc_GHKD_2114_MONOMER or MetaCyc_GHKD_2115_MONOMER | -
2-Isopropylmalate hydro-lyase | (2S)-2-isopropylmalate(2-) <=> 2-isopropylmaleate(2-) + H2O | intracellular | 4.2.1.33 | Mmwyl1_2091 or Mmwyl1_2092 or MetaCyc_GHKD_2114_MONOMER or MetaCyc_GHKD_2115_MONOMER | -
L-leucine:NAD+ oxidoreductase (deaminating) | H(+) + NADH(2-) + NH4(+) + 4-methyl-2-oxopentanoate <=> L-leucine zwitterion + H2O + NAD(+) | intracellular | 1.4.1.9 | Mmwyl1_1558 | -
L-Leucine:2-oxoglutarate aminotransferase | 4-methyl-2-oxopentanoate + L-glutamate <=> L-leucine zwitterion + 2-oxoglutarate | intracellular | 2.6.1.42, 2.6.1.6, 2.6.1.67 | Mmwyl1_1558 or MetaCyc_GHKD_1573_MONOMER | -
L-Valine:2-oxoglutarate aminotransferase | 3-methyl-2-oxobutanoate + L-glutamate <=> L-valine zwitterion + 2-oxoglutarate | intracellular | 2.6.1.42, 2.6.1.6 | Mmwyl1_1558 or Mmwyl1_2271 or MetaCyc_GHKD_1573_MONOMER | -
L-Isoleucine:2-oxoglutarate aminotransferase | 2-oxoglutarate + L-isoleucine zwitterion <=> (S)-3-methyl-2-oxovalerate + L-glutamate | intracellular | 2.6.1.42, 2.6.1.67 | Mmwyl1_1558 or MetaCyc_GHKD_1573_MONOMER | -
(R)-2,3-Dihydroxy-3-methylpentanoate hydro-lyase | H2O + (S)-3-methyl-2-oxovalerate <=> (2R,3R)-2,3-dihydroxy-3-methylpentanoate | intracellular | 4.2.1.9 | Mmwyl1_0518 or Mmwyl1_0861 or Mmwyl1_3737 or Mmwyl1_3803 or Mmwyl1_4105 or MetaCyc_GHKD_518_MONOMER or MetaCyc_GHKD_863_MONOMER or MetaCyc_GHKD_3819_MONOMER or MetaCyc_GHKD_3894_MONOMER or MetaCyc_GHKD_4202_MONOMER | -
(R)-2,3-Dihydroxy-3-methylpentanoate:NADP+ oxidoreductase (isomerizing) | H(+) + (R)-3-hydroxy-3-methyl-2-oxopentanoate + NADPH <=> (2R,3R)-2,3-dihydroxy-3-methylpentanoate + NADP(+) | intracellular | 1.1.1.86 | Mmwyl1_3846 | -
(R)-2,3-Dihydroxy-3-methylbutanoate:NADP+ oxidoreductase (isomerizing) | H(+) + 3-hydroxy-3-methyl-2-oxobutanoate + NADPH <=> NADP(+) + 2,3-dihydroxy-3-methylbutanoate | intracellular | 1.1.1.86 | Mmwyl1_3846 | -
2,3-Dihydroxy-3-methylbutanoate hydro-lyase | 2,3-dihydroxy-3-methylbutanoate <=> H2O + 3-methyl-2-oxobutanoate | intracellular | 4.2.1.9 | Mmwyl1_0518 or Mmwyl1_0861 or Mmwyl1_3737 or Mmwyl1_3803 or Mmwyl1_4105 or MetaCyc_GHKD_518_MONOMER or MetaCyc_GHKD_863_MONOMER or MetaCyc_GHKD_3819_MONOMER or MetaCyc_GHKD_3894_MONOMER or MetaCyc_GHKD_4202_MONOMER | -
acetyl-CoA:3-methyl-2-oxobutanoate C-acetyltransferase (thioester-hydrolysing, carboxymethyl-forming) | H2O + acetyl-CoA(4-) + 3-methyl-2-oxobutanoate <=> H(+) + CoA + (2S)-2-isopropylmalate(2-) | intracellular | 2.3.3.13, 4.1.3.12 | Mmwyl1_0400 or Mmwyl1_2024 or MetaCyc_GHKD_400_MONOMER or MetaCyc_GHKD_2047_MONOMER | -
L-Valine:pyruvate aminotransferase | 3-methyl-2-oxobutanoate + L-alanine zwitterion <=> L-valine zwitterion + pyruvate | intracellular | 2.6.1.66 | Mmwyl1_2271 or Mmwyl1_1558 | -
pyruvate:2-oxobutanoate acetaldehydetransferase (decarboxylating) | H(+) + 2-oxobutanoate + pyruvate <=> (S)-2-hydroxy-2-ethyl-3-oxobutanoate + CO(2) | intracellular | 2.2.1.6, 4.1.3.18 | Mmwyl1_1319 or Mmwyl1_1320 or MetaCyc_GHKD_1329_MONOMER or MetaCyc_GHKD_1330_MONOMER | -
(S)-2-Aceto-2-hydroxybutanoate:NADP+ oxidoreductase (isomerizing) | (S)-2-hydroxy-2-ethyl-3-oxobutanoate <=> (R)-3-hydroxy-3-methyl-2-oxopentanoate | intracellular | 1.1.1.86, 5.4.99.3 | Mmwyl1_3846 | -
pyruvate:pyruvate acetaldehydetransferase (decarboxylating) | H(+) + 2 pyruvate <=> CO(2) + 2-acetyllactate | intracellular | 2.2.1.6, 4.1.3.18 | Mmwyl1_1319 or Mmwyl1_1320 or MetaCyc_GHKD_1329_MONOMER or MetaCyc_GHKD_1330_MONOMER | -
2-Acetolactate methylmutase | 3-hydroxy-3-methyl-2-oxobutanoate <=> 2-acetyllactate | intracellular | 1.1.1.86, 5.4.99.3 | Mmwyl1_3846 | -
R01652 | H(+) + (2S)-2-isopropyl-3-oxosuccinate(2-) <=> CO(2) + 4-methyl-2-oxopentanoate | intracellular | 1.1.1.85 | Mmwyl1_2093 | -
L-Valine:NAD+ oxidoreductase(deaminating) | H(+) + NADH(2-) + NH4(+) + 3-methyl-2-oxobutanoate <=> L-valine zwitterion + H2O + NAD(+) | intracellular | 1.4.1.23, 1.4.1.9 | Mmwyl1_1558 or Mmwyl1_2271 | -
L-Isoleucine:NAD+ oxidoreductase(deaminating) | H2O + L-isoleucine zwitterion + NAD(+) <=> H(+) + NADH(2-) + NH4(+) + (S)-3-methyl-2-oxovalerate | intracellular | 1.4.1.9 | Mmwyl1_1558 | -
L-threonine ammonia-lyase (2-oxobutanoate-forming) | NH4(+) + 2-oxobutanoate <=> L-threonine zwitterion | intracellular | 4.3.1.19 | Mmwyl1_3081 or Mmwyl1_4135 or MetaCyc_GHKD_4232_MONOMER | -
(R)-2-Methylmalate hydro-lyase | H2O + citraconate(2-) <=> D-citramalate(2-) | intracellular | 4.2.1.35 | Mmwyl1_2091 or Mmwyl1_2092 | -

Subsystem: Valine, leucine and isoleucine biosynthesis